# Central carbon metabolism in cancer - Vulpes vulpes (red fox)
KEGG pathway vvp05230
Organism: Vulpes vulpes (red fox) (Eukaryotes > Animals > Mammals > Carnivora)
Derived from the reference map by orthology, which does not show that the pathway is active here.
Class: Human Diseases > Cancer: overview

## Interactions and regulation (reference wiring, genes placed by orthology)
- TP53 indirectly activates SCO2.
- SIRT6 inhibits MYC and HIF1A.
- KIT group (KIT, MET, RET, EGFR, ERBB2, NTRK1, NTRK3, PDGFRA, PDGFRB, FGFR1, FGFR2, FGFR3, FLT3) indirectly activates HRAS/KRAS/NRAS.
- HRAS/KRAS/NRAS activates RAF1.
- RAF1 activates MAP2K2 by phosphorylation.
- MAP2K2 activates MAPK1/MAPK3 by phosphorylation.
- MAPK1/MAPK3 activates MYC by phosphorylation.
- MYC induces expression of GLS2/GLS, SLC1A5, SLC2A2, SLC2A1, HK2 group (HK2, HKDC1, HK1, HK3), PGAM2/PGAM1, PKM and LDHB group (LDHB, 112911557 [LDH], 112911560 [LDH], 112919141 [LDH], 112921337 [LDH], 112927225 [LDH], 112933638 [LDH], 112935118 [LDH]).
- TP53 has lost its interaction with SCO2.
- TP53 has lost its interaction with G6PD and SLC2A1/SLC2A2.
- SIRT6 has lost its interaction with MYC and HIF1A.
- HIF1A induces expression of SLC2A1, HK2 group, PGAM2/PGAM1, LDHB group, PKM, PFKL/PFKM/PFKP and PDK1.
- EGFR indirectly activates PIK3CD group (PIK3CD, PIK3CA, PIK3CB, PIK3R2, PIK3R3, PIK3R1).
- PIK3CD group indirectly activates AKT3/AKT2/AKT1.
- AKT3/AKT2/AKT1 indirectly activates MTOR.
- MTOR indirectly activates HIF1A and SLC7A5.
- ERBB2 indirectly activates PIK3CD group.
- MET indirectly activates PIK3CD group.
- TP53 has lost its interaction with TIGAR and PTEN.
- PDK1 inhibits PDHA1/PDHB.

## Genes
- 112911557: L-lactate dehydrogenase C chain [K00016; EC 1.1.1.27]
- 112911560: L-lactate dehydrogenase A chain isoform X1 [K00016; EC 1.1.1.27]
- LDHB (112917225): L-lactate dehydrogenase B chain [K00016; EC 1.1.1.27]
- 112919141: L-lactate dehydrogenase B chain [K00016; EC 1.1.1.27]
- 112921337: L-lactate dehydrogenase A chain-like [K00016; EC 1.1.1.27]
- 112927225: L-lactate dehydrogenase B chain-like [K00016; EC 1.1.1.27]
- 112933638: L-lactate dehydrogenase B chain-like [K00016; EC 1.1.1.27]
- 112935118: L-lactate dehydrogenase A-like 6A [K00016; EC 1.1.1.27]
- IDH2 (112921603): isocitrate dehydrogenase [NADP], mitochondrial isoform X1 [K00031; EC 1.1.1.42]
- IDH1 (112922604): isocitrate dehydrogenase [NADP] cytoplasmic [K00031; EC 1.1.1.42]
- G6PD (112911509): glucose-6-phosphate 1-dehydrogenase isoform X1 [K00036; EC 1.1.1.49, 1.1.1.363]
- PDHA1 (112919127): pyruvate dehydrogenase E1 component subunit alpha, somatic form, mitochondrial [K00161; EC 1.2.4.1]
- PDHB (112909620): pyruvate dehydrogenase E1 component subunit beta, mitochondrial [K00162; EC 1.2.4.1]
- HK2 (112916701): hexokinase-2 [K00844; EC 2.7.1.1]
- HKDC1 (112923912): putative hexokinase HKDC1 [K00844; EC 2.7.1.1]
- HK1 (112923920): hexokinase-1 [K00844; EC 2.7.1.1]
- HK3 (112925741): hexokinase-3 [K00844; EC 2.7.1.1]
- PFKL (112909527): ATP-dependent 6-phosphofructokinase, liver type [K00850; EC 2.7.1.11]
- PFKM (112921217): ATP-dependent 6-phosphofructokinase, muscle type [K00850; EC 2.7.1.11]
- PFKP (112933776): ATP-dependent 6-phosphofructokinase, platelet type [K00850; EC 2.7.1.11]
- PKM (112934161): pyruvate kinase PKM isoform X1 [K00873; EC 2.7.1.40]
- PIK3CD (112924665): phosphatidylinositol 4,5-bisphosphate 3-kinase catalytic subunit delta isoform [K00922; EC 2.7.1.153]
- PIK3CA (112926217): phosphatidylinositol 4,5-bisphosphate 3-kinase catalytic subunit alpha isoform [K00922; EC 2.7.1.153]
- PIK3CB (112934961): phosphatidylinositol 4,5-bisphosphate 3-kinase catalytic subunit beta isoform [K00922; EC 2.7.1.153]
- PTEN (112931976): phosphatidylinositol 3,4,5-trisphosphate 3-phosphatase and dual-specificity protein phosphatase PTEN isoform X1 [K01110; EC 3.1.3.16, 3.1.3.48, 3.1.3.67]
- GLS2 (112922375): glutaminase liver isoform, mitochondrial isoform X1 [K01425; EC 3.5.1.2]
- GLS (112922924): glutaminase kidney isoform, mitochondrial [K01425; EC 3.5.1.2]
- PGAM2 (112911686): phosphoglycerate mutase 2 [K01834; EC 5.4.2.11]
- PGAM1 (112914365): phosphoglycerate mutase 1 [K01834; EC 5.4.2.11]
- PIK3R2 (112913170): phosphatidylinositol 3-kinase regulatory subunit beta [K02649]
- PIK3R3 (112914774): phosphatidylinositol 3-kinase regulatory subunit gamma isoform X1 [K02649]
- PIK3R1 (112935820): phosphatidylinositol 3-kinase regulatory subunit alpha isoform X1 [K02649]
- HRAS (112914428): GTPase HRas isoform X1 [K02833]
- NTRK1 (112918800): high affinity nerve growth factor receptor [K03176; EC 2.7.10.1]
- EGFR (112925820): epidermal growth factor receptor [K04361; EC 2.7.10.1]
- FGFR1 (112916136): fibroblast growth factor receptor 1 isoform X1 [K04362; EC 2.7.10.1]
- PDGFRA (112933353): platelet-derived growth factor receptor alpha isoform X1 [K04363; EC 2.7.10.1]
- RAF1 (112933694): RAF proto-oncogene serine/threonine-protein kinase isoform X1 [K04366; EC 2.7.11.1]
- MAP2K2 (112935545): dual specificity mitogen-activated protein kinase kinase 2 [K04369; EC 2.7.12.2]
- MAPK1 (112907501): mitogen-activated protein kinase 1 [K04371; EC 2.7.11.24]
- MAPK3 (112929340): mitogen-activated protein kinase 3 [K04371; EC 2.7.11.24]
- MYC (112915979): myc proto-oncogene protein [K04377]
- TP53 (112924853): cellular tumor antigen p53 [K04451]
- AKT3 (112923528): RAC-gamma serine/threonine-protein kinase isoform X1 [K04456; EC 2.7.11.1]
- AKT2 (112928376): RAC-beta serine/threonine-protein kinase [K04456; EC 2.7.11.1]
- AKT1 (112930303): RAC-alpha serine/threonine-protein kinase isoform X1 [K04456; EC 2.7.11.1]
- ERBB2 (112917778): receptor tyrosine-protein kinase erbB-2 isoform X1 [K05083; EC 2.7.10.1]
- PDGFRB (112927357): platelet-derived growth factor receptor beta isoform X1 [K05089; EC 2.7.10.1]
- KIT (112912596): mast/stem cell growth factor receptor Kit [K05091; EC 2.7.10.1]
- KIT (112933391): mast/stem cell growth factor receptor Kit [K05091; EC 2.7.10.1]
- FLT3 (112918638): receptor-type tyrosine-protein kinase FLT3 [K05092; EC 2.7.10.1]
- FGFR2 (112916723): fibroblast growth factor receptor 2 isoform X1 [K05093; EC 2.7.10.1]
- FGFR3 (112922612): fibroblast growth factor receptor 3 [K05094; EC 2.7.10.1]
- MET (112929871): hepatocyte growth factor receptor isoform X1 [K05099; EC 2.7.10.1]
- NTRK3 (112921879): NT-3 growth factor receptor isoform X1 [K05101; EC 2.7.10.1]
- RET (112913604): proto-oncogene tyrosine-protein kinase receptor Ret [K05126; EC 2.7.10.1]
- SLC1A5 (112931371): solute carrier family 1 (neutral amino acid transporter), member 5 [K05616]
- MTOR (112929738): serine/threonine-protein kinase mTOR [K07203; EC 2.7.11.1]
- SLC2A1 (112908208): MFS transporter, SP family, solute carrier family 2 (facilitated glucose transporter), member 1 [K07299]
- SLC2A2 (112926672): MFS transporter, SP family, solute carrier family 2 (facilitated glucose transporter), member 2 [K07593]
- KRAS (112917213): GTPase KRas isoform X1 [K07827]
- NRAS (112916766): GTPase NRas [K07828]
- SLC16A3 (112920920): MFS transporter, MCT family, solute carrier family 16 (monocarboxylic acid transporters), member 3 [K08180]
- HIF1A (112921294): hypoxia-inducible factor 1 alpha [K08268]
- SIRT3 (112914416): NAD-dependent protein deacetylase sirtuin-3, mitochondrial isoform X1 [K11413; EC 2.3.1.286]
- SIRT6 (112935584): NAD-dependent protein deacetylase sirtuin-6 isoform X1 [K11416; EC 2.3.1.286]
- PDK1 (112916403): pyruvate dehydrogenase (acetyl-transferring) kinase isozyme 1, mitochondrial [K12077; EC 2.7.11.2]
- GCK (112911707): glucokinase [K12407; EC 2.7.1.2]
- SLC7A5 (112924544): solute carrier family 7 (L-type amino acid transporter), member 5 [K13780]
- TIGAR (112917378): fructose-2,6-bisphosphatase TIGAR [K14634; EC 3.1.3.46]
- SCO2 (112935877): protein SCO2 [K23755]
